Peptidoglycan biosynthesis in Salibacter halophilus

Class: Cell wall biogenesis. Proteins placed by automatic annotation (unreviewed entries).

Member: D-alanine--D-alanine ligase (EC 6.3.2.4). Genes: ddl (F3059_12665, A0A6N6M4E7)
  2 D-alanine + ATP = D-alanyl-D-alanine + ADP + phosphate + H(+) [RHEA:11224]
Member: UDP-N-acetylmuramate dehydrogenase (EC 1.3.1.98). Genes: murB (F3059_12095, A0A6N6M7C8)
  UDP-N-acetyl-alpha-D-muramate + NADP(+) = UDP-N-acetyl-3-O-(1-carboxyvinyl)-alpha-D-glucosamine + NADPH + H(+) [RHEA:12248]
Member: glutamate racemase (EC 5.1.1.3). Genes: murI (F3059_11570, A0A6N6M229)
  L-glutamate = D-glutamate [RHEA:12813]
Member: UDP-N-acetylmuramoyl-L-alanine--D-glutamate ligase (EC 6.3.2.9). Genes: murD (F3059_11895, A0A6N6M4X9)
  UDP-N-acetyl-alpha-D-muramoyl-L-alanine + D-glutamate + ATP = UDP-N-acetyl-alpha-D-muramoyl-L-alanyl-D-glutamate + ADP + phosphate + H(+) [RHEA:16429]
Member: UDP-N-acetylglucosamine 1-carboxyvinyltransferase (EC 2.5.1.7). Genes: murA (F3059_01885, A0A6N6M837)
  phosphoenolpyruvate + UDP-N-acetyl-alpha-D-glucosamine = UDP-N-acetyl-3-O-(1-carboxyvinyl)-alpha-D-glucosamine + phosphate [RHEA:18681]
Member: UDP-N-acetylmuramate--L-alanine ligase (EC 6.3.2.8). Genes: murC (F3059_11910, A0A6N6M596)
  UDP-N-acetyl-alpha-D-muramate + L-alanine + ATP = UDP-N-acetyl-alpha-D-muramoyl-L-alanine + ADP + phosphate + H(+) [RHEA:23372]
Member: UDP-N-acetylmuramoyl-L-alanyl-D-glutamate--2,6-diaminopimelate ligase (EC 6.3.2.13). Genes: murE (F3059_11885, A0A6N6M4S1)
  UDP-N-acetyl-alpha-D-muramoyl-L-alanyl-D-glutamate + meso-2,6-diaminopimelate + ATP = UDP-N-acetyl-alpha-D-muramoyl-L-alanyl-gamma-D-glutamyl-meso-2,6-diaminopimelate + ADP + phosphate + H(+) [RHEA:23676]
Member: UDP-N-acetylmuramoyl-tripeptide--D-alanyl-D-alanine ligase (EC 6.3.2.10). Genes: murF (F3059_02110, A0A6N6M8S2)
  D-alanyl-D-alanine + UDP-N-acetyl-alpha-D-muramoyl-L-alanyl-gamma-D-glutamyl-meso-2,6-diaminopimelate + ATP = UDP-N-acetyl-alpha-D-muramoyl-L-alanyl-gamma-D-glutamyl-meso-2,6-diaminopimeloyl-D-alanyl-D-alanine + ADP + phosphate + H(+) [RHEA:28374]
Member: phospho-N-acetylmuramoyl-pentapeptide-transferase (EC 2.7.8.13). Genes: mraY (F3059_11890, A0A6N6M209)
  UDP-N-acetyl-alpha-D-muramoyl-L-alanyl-gamma-D-glutamyl-meso-2,6-diaminopimeloyl-D-alanyl-D-alanine + di-trans,octa-cis-undecaprenyl phosphate = di-trans,octa-cis-undecaprenyl diphospho-N-acetyl-alpha-D-muramoyl-L-alanyl-D-glutamyl-meso-2,6-diaminopimeloyl-D-alanyl-D-alanine + UMP [RHEA:28386]
Member: undecaprenyldiphospho-muramoylpentapeptide beta-N-acetylglucosaminyltransferase (EC 2.4.1.227). Genes: murG (F3059_11905, A0A6N6M221)
  di-trans,octa-cis-undecaprenyl diphospho-N-acetyl-alpha-D-muramoyl-L-alanyl-D-glutamyl-meso-2,6-diaminopimeloyl-D-alanyl-D-alanine + UDP-N-acetyl-alpha-D-glucosamine = di-trans,octa-cis-undecaprenyl diphospho-[N-acetyl-alpha-D-glucosaminyl-(1->4)]-N-acetyl-alpha-D-muramoyl-L-alanyl-D-glutamyl-meso-2,6-diaminopimeloyl-D-alanyl-D-alanine + UDP + H(+) [RHEA:31227]
